A KEGG organism pathway
Organism: Trichosporon asahii var. asahii (Eukaryotes > Fungi > Basidiomycetes > Tremellomycetes)
Projected from a reference pathway through KEGG orthologs, so not all of it need apply to this organism.

[Interactions and regulation (reference wiring, genes placed by orthology)]
* D-Glucose is linked to A1Q1_00136 [GNAI]/A1Q1_05885 [GNAI] (relation type not given).
* A1Q1_00136 [GNAI]/A1Q1_05885 [GNAI] activates A1Q1_01837 [adenylate cyclase].
* A1Q1_01155 [KRAS]/A1Q1_05785 [KRAS] activates A1Q1_01837 [adenylate cyclase].
* The complex of A1Q1_04568 [MAD2] + A1Q1_07186 [MAD1] inhibits the complex of A1Q1_04367 [APC1] group (A1Q1_04367 [APC1], A1Q1_04610 [APC2], A1Q1_06153 [APC3], A1Q1_05527 [APC5], A1Q1_06927 [APC6], A1Q1_06456 [APC8]) + A1Q1_03396 [CDC20].
* A1Q1_02733 [SWE1]/A1Q1_06673 [SWE1] inhibits A1Q1_04109 [CDC28] by phosphorylation.
* A1Q1_05076 [ESP1] inhibits the complex of A1Q1_07645 [SMC3] + A1Q1_08184 [SMC1] + A1Q1_06377 [REC8] + A1Q1_05214 [STAG1_2] and A1Q1_03982 [CDC14].
* A1Q1_03982 [CDC14] indirectly activates A1Q1_04109 [CDC28].
* A1Q1_05076 [ESP1] inhibits the complex of A1Q1_07645 [SMC3] + A1Q1_08184 [SMC1] + A1Q1_06377 [REC8] + A1Q1_05214 [STAG1_2].
* A1Q1_02702 [PKA]/A1Q1_04065 [PKA] inhibits A1Q1_06061 [RIM15] by phosphorylation.
* A1Q1_04109 [CDC28] activates A1Q1_00862 [CDC6] by phosphorylation.
* A1Q1_00862 [CDC6] binds A1Q1_03825 [ORC1] group (A1Q1_03825 [ORC1], A1Q1_07424 [ORC2], A1Q1_01323 [ORC4], A1Q1_06168 [ORC5]).
* A1Q1_03825 [ORC1] group binds A1Q1_07579 [MCM5] group (A1Q1_07579 [MCM5], A1Q1_00109 [MCM7], A1Q1_02791 [MCM4], A1Q1_02377 [MCM2], A1Q1_06564 [MCM3], A1Q1_08307 [MCM6]).
* The complex of A1Q1_04156 [PPP2R5] + A1Q1_00702 [PPP2R1]/A1Q1_03824 [PPP2C] indirectly activates A1Q1_06377 [REC8].
* A1Q1_02372 [CDC45] binds A1Q1_07579 [MCM5] group.
* The complex of A1Q1_07528 [CDC7] + A1Q1_02365 [DBF4] activates A1Q1_07579 [MCM5] group by phosphorylation.

[Genes]
* A1Q1_03117: phosphatidylinositol 3-kinase TOR1 [K07203; EC 2.7.11.1]
* A1Q1_04109: Cdc2 cyclin-dependent kinase [K04563; EC 2.7.11.22]
* A1Q1_00033: sugar transporter [K08139]
* A1Q1_00547: hypothetical protein [K08139]
* A1Q1_03574: hypothetical protein [K08139]
* A1Q1_01772: SNF1A/AMP-activated protein kinase [K12761; EC 2.7.11.1]
* A1Q1_00136: G-protein alpha-subunit [K04630]
* A1Q1_05885: G-protein alpha subunit Cga2 [K04630]
* A1Q1_01155: Ras2 [K07827]
* A1Q1_05785: RAS small monomeric GTPase [K07827]
* A1Q1_01837: adenylate cyclase [K01768; EC 4.6.1.1]
* A1Q1_02702: cAMP dependent protein kinase catalytic subunit [K04345; EC 2.7.11.11]
* A1Q1_04065: serine/threonine kinase [K04345; EC 2.7.11.11]
* A1Q1_05291: cdk-related kinase, Crk1 [K12765; EC 2.7.11.1]
* A1Q1_00862: DNA clamp loader [K02213]
* A1Q1_03825: replication control protein 1 [K02603]
* A1Q1_07424: DNA replication origin binding protein [K02604]
* A1Q1_01323: origin recognition complex subunit 4 [K02606]
* A1Q1_06168: hypothetical protein [K02607]
* A1Q1_02377: DNA replication licensing factor cdc19 (cell division control protein 19) [K02540; EC 5.6.2.3]
* A1Q1_06564: ATP dependent DNA helicase [K02541; EC 5.6.2.3]
* A1Q1_02791: DNA unwinding-related protein [K02212; EC 5.6.2.3]
* A1Q1_07579: ATP dependent DNA helicase [K02209; EC 5.6.2.3]
* A1Q1_08307: DNA unwinding-related protein [K02542; EC 5.6.2.3]
* A1Q1_00109: hypothetical protein [K02210; EC 5.6.2.3]
* A1Q1_02372: cell division control protein 45 [K06628]
* A1Q1_07528: hypothetical protein [K02214; EC 2.7.11.1]
* A1Q1_02365: hsk1-interacting molecule 1 [K02309]
* A1Q1_06061: hypothetical protein [K12767; EC 2.7.11.36]
* A1Q1_04529: hypothetical protein [K10872]
* A1Q1_03982: phosphoprotein phosphatase [K06639; EC 3.1.3.16, 3.1.3.48]
* A1Q1_03929: hypothetical protein [K06269; EC 3.1.3.16]
* A1Q1_08049: serine/threonine-protein phosphatase PP1 [K06269; EC 3.1.3.16]
* A1Q1_02733: MYT1 kinase [K03114; EC 2.7.11.1]
* A1Q1_06673: hypothetical protein [K03114; EC 2.7.11.1]
* A1Q1_08299: RAD17 isoform 4 [K06662]
* A1Q1_03668: hypothetical protein [K02216; EC 2.7.11.1]
* A1Q1_05076: hypothetical protein [K02365; EC 3.4.22.49]
* A1Q1_08184: cohesin complex subunit and chromosome segregation protein [K06636]
* A1Q1_07645: chromosome associated protein [K06669]
* A1Q1_06377: hypothetical protein [K12780]
* A1Q1_05214: hypothetical protein [K06671]
* A1Q1_04568: mitotic spindle checkpoint-related protein [K02537]
* A1Q1_07186: mitotic spindle checkpoint-related protein [K06679]
* A1Q1_04367: negative regulator of mitosis [K03348]
* A1Q1_04610: hypothetical protein [K03349]
* A1Q1_06153: ubiquitin-protein ligase [K03350]
* A1Q1_05527: hypothetical protein [K03352]
* A1Q1_06927: cell division control protein 16 [K03353]
* A1Q1_06456: Cell division control protein 23 [K03355]
* A1Q1_03396: activator of the anaphase-promoting complex/cyclosome (APC/C), Cdh1p [K03363]
* A1Q1_06601: protein kinase [K02178; EC 2.7.11.1]
* A1Q1_06602: protein kinase [K02178; EC 2.7.11.1]
* A1Q1_04156: B-type regulatory subunit of protein phosphatase 2A (PP2A), Rts1p [K11584]
* A1Q1_03824: serine/threonine protein phosphatase 2A, catalytic subunit [K04382; EC 3.1.3.16]
* A1Q1_00702: protein phosphatase PP2A regulatory subunit A [K03456]

Name of this pathway: Meiosis - yeast - Trichosporon asahii var. asahii
KEGG pathway tasa04113
Class: Cellular Processes > Cell growth and death

During meiosis, a single round of DNA replication is followed by two rounds of chromosome segregation, called meiosis I and meiosis II. At meiosis I, one pair of sister chromatids recombines with, then segregates from, its homologous pair, while the sister chromatids segregate from each other at meoisis II. In yeast, the switch to enter growth phase or meiosis phase is controlled by nutritional signals. At the onset of meiosis, nutritional signaling pathways converge on transcriptional regulation of Ime1. Ime1 is a transcriptional activator to promote expression of early meiosis-specific genes required for pre-meiotic DNA replication and meiotic recombination. Two of the early meiosis-specific genes, a transcriptional activator, Ndt80, and a CDK2 homolog, Ime2, are required for the transcription of middle meiosis-specific genes, which includes B-type cyclin genes and genes involved in spore wall formation. Polo-like kinase Cdc5, whose expression is activated by Ndt80, is required for the critical step in meiotic progression. Cdc5 regulates sister-kinetochore co-orientation by promoting the localization of Mam1 and Lrs4, components of the co-orientation complex, to kinetochores. Cdc5 also phosphorylates the meiotic cohesin subunit Rec8, which is essential for its cleavage and removal by separase. Moreover, Cdc5 promotes the release of protein phosphatase Cdc14 from the nuclezus, which is required for anaphase I spindle disassembly and exit from meiosis I. The centromeric protein Sgo1 is a key regulator of meiotic chromosome segregation. Sgo1 with PP2A may protect pericentromeric but not arm cohesion of sister chromatids during meiosis I. Sgo1 then disappears at meiosis II to allow sister chromatids to separate.
